KBase model GCF_000209655.1, a genome-scale metabolic model of Pusillimonas sp. T7-7: subsystems with one or two reactions
The model file names no subsystems; reactions are grouped by the subsystem or pathway that their identifiers have in BiGG, VMH, KEGG or MetaCyc, so a group may be only a fragment of its pathway.

- H2O + Isochorismate -> Pyruvate + 2,3-Dihydroxy-2,3-dihydrobenzoate in the cytosol. Isochorismate pyruvate-hydrolase (EC 3.3.2.1), encoded by PT7_RS04570 and PT7_RS09850 and PT7_RS04585.
Subsystem: Biosynthesis of siderophore group nonribosomal peptides

- H2O + ATP + GTP + Sulfate <-> Phosphate + PPi + GDP + H+ + APS in the cytosol. Sulfate adenyltransferase, encoded by PT7_RS12615 and PT7_RS12610.
Subsystem: Cysteine Metabolism

- D-Arabinose5-phosphate <-> D-Ribulose5-phosphate in the cytosol. D-arabinose-5-phosphate aldose-ketose-isomerase (EC 5.3.1.13), encoded by PT7_RS16310.
Subsystem: superpathway of (Kdo)2-lipid A biosynthesis

- H2O + PPi -> 2 Phosphate + H+ in the cytosol. diphosphate phosphohydrolase (EC 3.6.1.1), encoded by PT7_RS06530.
Subsystem: (aminomethyl)phosphonate degradation

- 3 H+ + kdo2-lipid a + ADP-L-glycero-D-manno-heptose <-> ADP + heptosyl-kdo2-lipidA in the cytosol. heptosyltransferase I (LPS core synthesis) (EC 2.4.-.-), encoded by PT7_RS15790.
- ADP-L-glycero-D-manno-heptose + heptosyl-kdo2-lipidA <-> ADP + heptosyl-heptosyl-kdo2-lipidA in the cytosol. heptosyltransferase II (LPS core synthesis) (EC 2.-.-.-), encoded by PT7_RS02485.
Subsystem: Lipid A-core biosynthesis (E. coli K-12)

- H2O [cytosol] -> H2O [extracellular space]. H2Ot5, no gene assigned.
- L-Lysine [cytosol] + H+ [extracellular space] <-> L-Lysine [extracellular space] + H+ [cytosol]. L-lysine transport out via proton antiport reversible, encoded by PT7_RS01785 and PT7_RS11580.
Subsystem: Transport, Vacuolar

- H2O + Inositol 1-phosphate -> Phosphate + L-Inositol in the cytosol. 1D-myo-Inositol 1-phosphate phosphohydrolase (EC 3.1.3.25), encoded by PT7_RS01005 and PT7_RS00125.
- H2O + Inositol 4-phosphate -> Phosphate + L-Inositol in the cytosol. 1D-myo-Inositol 4-phosphate phosphohydrolase (EC 3.1.3.25), encoded by PT7_RS01005 and PT7_RS00125.
Subsystem: Inositol phosphate metabolism

- S-Dihydroorotate + Menaquinone 8 -> Orotate + Menaquinol 8 in the cytosol. dihydroorotic acid (menaquinone-8) (EC 1.3.3.1), encoded by PT7_RS09660.
Subsystem: Purine and Pyrimidine Biosynthesis

- Ca2+ [cytosol] + H+ [extracellular space] <-> Ca2+ [extracellular space] + H+ [cytosol]. calcium transport in/out via proton antiporter (EC 2.A.19.-.-), encoded by PT7_RS05505 and PT7_RS10960.
Subsystem: Transport, extracellular

- H2O + D-fructose-1,6-bisphosphate -> Phosphate + D-fructose-6-phosphate in the cytosol. D-Fructose-1,6-bisphosphate 1-phosphohydrolase (EC 3.1.3.11), encoded by PT7_RS07550.
- D-fructose-1,6-bisphosphate <-> Glycerone-phosphate + Glyceraldehyde3-phosphate in the cytosol. D-fructose-1,6-bisphosphate D-glyceraldehyde-3-phosphate-lyase (glycerone-phosphate-forming) (EC 4.1.2.13), encoded by PT7_RS09975.
Subsystem: Methane metabolism

- L-Glutamate + L-3-Cyanoalanine <-> H2O + gamma-Glutamyl-beta-cyanoalanine in the cytosol. (5-Glutamyl)-peptide:amino-acid 5-glutamyltransferase (EC 2.3.2.2), encoded by PT7_RS09925 and PT7_RS10315.
Subsystem: Cyanoamino acid metabolism

- Muconolactone <-> H+ + cis,cis-Muconate in the cytosol. 2,5-Dihydro-5-oxofuran-2-acetate lyase (decyclizing) (EC 5.5.1.1), encoded by PT7_RS07880.
Subsystem: catechol degradation to beta-ketoadipate

- Isopentenyldiphosphate + all-trans-Hexaprenyl diphosphate -> PPi + H+ + all-trans-Heptaprenyl diphosphate in the cytosol. trans-hexaprenyltranstransferase (EC 2.5.1.-, 2.5.1.30), encoded by PT7_RS16635.
Subsystem: Teichoic acid biosynthesis

- Glycerol-3-phosphate + strcoa -> CoA + 1-octadecanoyl-sn-glycerol 3-phosphate in the cytosol. acyl-CoA:sn-glycerol-3-phosphate 1-O-acyltransferase (EC 2.3.1.15), encoded by PT7_RS04715 and PT7_RS08260.
Subsystem: superpathway of phospholipid biosynthesis I (bacteria)

- Sedoheptulose 1,7-bisphosphate <-> Glycerone-phosphate + D-Erythrose4-phosphate in the cytosol. Sedoheptulose 1,7-bisphosphate D-glyceraldehyde-3-phosphate-lyase (EC 4.1.2.-, 4.1.2.13), encoded by PT7_RS09975.
- D-fructose-6-phosphate + Glyceraldehyde3-phosphate <-> D-Xylulose5-phosphate + D-Erythrose4-phosphate in the cytosol. D-Fructose 6-phosphate:D-glyceraldehyde-3-phosphate glycolaldehyde transferase (EC 2.2.1.1), encoded by PT7_RS09995 or PT7_RS15960 or PT7_RS15955.
Subsystem: Carbon fixation in photosynthetic organisms

- ATP + NH3 + Undecaprenyl-diphospho-N-acetylmuramoyl-(N-acetylglucosamine)-L-alanyl-D-glutamyl-L-lysyl-D-alanyl-D-alanine -> ADP + Phosphate + H+ + Undecaprenyl-diphospho-N-acetylmuramoyl-(N-acetylglucosamine)-L-alanyl-D-glutaminyl-L-lysyl-D-alanyl-D-alanine in the cytosol. Undecaprenyl-diphospho-N-acetylmuramoyl-(N-acetylglucosamine)- (EC 6.3.1.2), encoded by PT7_RS18370 and PT7_RS05825.
Subsystem: Peptidoglycan Metabolism

- ATP + Lipoate <-> PPi + Lipoyl-AMP in the cytosol. ATP:lipoate adenylyltransferase (EC 2.7.7.63), encoded by PT7_RS02645.
Subsystem: Lipoic acid metabolism

- 2 H+ + 2 O2- -> O2 + H2O2 in the cytosol. Superoxide:superoxide oxidoreductase (EC 1.15.1.1), encoded by PT7_RS03395 or PT7_RS11455.
Subsystem: superoxide radicals degradation

- H2O + GTP -> Formate + H+ + 7,8-Dihydroneopterin 3'-triphosphate in the cytosol. GTP 7,8-8,9-dihydrolase (EC 3.5.4.16), encoded by PT7_RS02245.
- 1-4-Dihydroxy-2-naphthoate + Farnesylfarnesylgeraniol -> CO2 + PPi + 2-Demethylmenaquinol 8 in the cytosol. 1,4-dihydroxy-2-naphthoate octaprenyltransferase (EC 2.5.1.74), no gene assigned.
Subsystem: superpathway of chorismate metabolism

- H2O + Choline sulfate -> Sulfate + H+ + Choline in the cytosol. Choline sulfate sulfohydrolase (EC 3.1.6.6), encoded by PT7_RS10875.
Subsystem: choline-O-sulfate degradation

- D-Galactonate -> H2O + 2-Dehydro-3-deoxy-D-galactonate in the cytosol. D-Galactonate hydro-lyase (EC 4.2.1.6), encoded by PT7_RS11775.
- UDP-glucose <-> UDP-galactose in the cytosol. UDPglucose 4-epimerase (EC 5.1.3.2), encoded by PT7_RS10440 and PT7_RS10445 and PT7_RS15440.
Subsystem: Galactose metabolism

- Fumarate + Menaquinol 8 <-> Succinate + Menaquinone 8 in the cytosol. fumarate reductase (EC 1.3.99.1), encoded by (PT7_RS02030 and PT7_RS12130) or (PT7_RS02025 and PT7_RS12125 and PT7_RS02020 and PT7_RS12120) or (PT7_RS02030 and PT7_RS12135 and PT7_RS12130 and PT7_RS02035).
- Fumarate + 2-Demethylmenaquinol 8 <-> Succinate + 2-Demethylmenaquinone 8 in the cytosol. fumarate reductase (EC 1.3.99.1), encoded by (PT7_RS02030 and PT7_RS12130) or (PT7_RS02025 and PT7_RS12125 and PT7_RS02020 and PT7_RS12120) or (PT7_RS02030 and PT7_RS12135 and PT7_RS12130 and PT7_RS02035).
Subsystem: Citric Acid Cycle

- NADH [cytosol] + 4.5 H+ [cytosol] + Ubiquinone-8 [cytosol] <-> NAD [cytosol] + 3.5 H+ [extracellular space] + Ubiquinol-8 [cytosol]. NADH dehydrogenase (ubiquinone-8 & 3.5 protons) (EC 1.6.5.3), encoded by PT7_RS08535 and PT7_RS08565 and PT7_RS08540 and PT7_RS08545 and PT7_RS08575 and PT7_RS08530 and PT7_RS08550 and PT7_RS08570 and PT7_RS08560 and PT7_RS08515 and PT7_RS08525 and PT7_RS08555 and PT7_RS08520 and PT7_RS08510.
Subsystem: Oxidoreduction of electron transfer metabolites

- O2 + 3-Hydroxyanthranilate -> H+ + 2-Amino-3-carboxymuconate semialdehyde in the cytosol. 3-Hydroxyanthranilate:oxygen 3,4-oxidoreductase (decyclizing) (EC 1.13.11.6), encoded by PT7_RS17595.
- 2-Amino-3-carboxymuconate semialdehyde -> H2O + Quinolinate in the cytosol. rxn02989, encoded by PT7_RS17595.
Subsystem: Tryptophan metabolism

- Isopentenyldiphosphate + Farnesyldiphosphate -> PPi + H+ + trans,trans,cis-Geranylgeranyl diphosphate in the cytosol. Farnesyl diphosphate:Isopentenyl diphosphate farnesyl cistransferase (EC 2.5.1.-), encoded by PT7_RS05020.
Subsystem: rubber biosynthesis

- H2O + FAD + H+ + D-Alanine <-> NH3 + Pyruvate + FADH2 in the cytosol. D-Amino acid dehydrogenase (EC 1.4.99.1), encoded by PT7_RS11525 and PT7_RS06940 and PT7_RS16945.
Subsystem: Alanine and Aspartate Metabolism

- ATP + L-Alanine + UDP-MurNAc -> ADP + Phosphate + H+ + UDP-N-acetylmuramoyl-L-alanine in the cytosol. UDP-N-acetylmuramate:L-alanine ligase (ADP-forming) (EC 6.3.2.8), encoded by PT7_RS00065.
- ATP + D-Glutamate + UDP-N-acetylmuramoyl-L-alanine -> ADP + Phosphate + H+ + UDP-N-acetylmuramoyl-L-alanyl-D-glutamate in the cytosol. UDP-N-acetylmuramoyl-L-alanine:D-glutamate ligase(ADP-forming) (EC 6.3.2.9), encoded by PT7_RS00050.
Subsystem: D-Glutamine and D-glutamate metabolism

- NAD + 6-Phospho-D-gluconate <-> NADH + CO2 + D-Ribulose5-phosphate in the cytosol. rxn11040 (EC 1.1.1.343, 1.1.1.44), encoded by PT7_RS05655.
Subsystem: heterolactic fermentation

- ADP [cytosol] + Phosphate [cytosol] + 4 H+ [extracellular space] <-> H2O [cytosol] + ATP [cytosol] + 3 H+ [cytosol]. F(1)-ATPase (EC 3.6.3.14, 7.1.2.2), encoded by PT7_RS11895 and PT7_RS11875 and PT7_RS11885 and PT7_RS11880 and PT7_RS11890.
Subsystem: ATP biosynthesis

- S-Adenosyl-L-methionine + 8-Amino-7-oxononanoate <-> 7-8-Diaminononanoate + S-Adenosyl-4-methylthio-2-oxobutanoate in the cytosol. S-Adenosyl-L-methionine:8-amino-7-oxononanoate aminotransferase (EC 2.6.1.62), encoded by PT7_RS16050 and PT7_RS07870.
Subsystem: Biotin metabolism

- S-Adenosyl-L-methionine + UroporphyrinogenIII <-> S-Adenosyl-homocysteine + H+ + Precorrin 1 in the cytosol. S-adenosyl-L-methionine:uroporphyrinogen-III C-methyltransferase (EC 2.1.1.107), encoded by PT7_RS00850.
- S-Adenosyl-L-methionine + Precorrin 1 <-> S-Adenosyl-homocysteine + Precorrin 2 in the cytosol. S-adenosyl-L-methionine:precorrin-1 C-methyltransferase (EC 2.1.1.107), encoded by PT7_RS00850.
Subsystem: adenosylcobalamin biosynthesis II (aerobic)

- NAD + D-Malate -> NADH + CO2 + Pyruvate in the cytosol. (R)-Malate:NAD+ oxidoreductase (decarboxylating) (EC 1.1.1.83), encoded by PT7_RS07565 and PT7_RS05890.
- ATP + CoA + Acetoacetate -> PPi + AMP + H+ + Acetoacetyl-CoA in the cytosol. Acetoacetate:CoA ligase (AMP-forming) (EC 6.2.1.16), encoded by PT7_RS06375 and PT7_RS16405 and PT7_RS09255 and PT7_RS13210 and PT7_RS14340 and PT7_RS16410 and PT7_RS12875 and PT7_RS14075 and PT7_RS02405 and PT7_RS00790 and PT7_RS16435 and PT7_RS13075 and PT7_RS12595 and PT7_RS11790.
Subsystem: Butanoate metabolism

- NADH + H+ + Ubiquinone-8 -> NAD + Ubiquinol-8 in the cytosol. dihydronicotinamide adenine dinucleotide-coenzyme Q reductase (EC 1.6.5.2, 1.6.5.3, 1.6.5.9), encoded by PT7_RS05115.
- Succinate + Ubiquinone-8 <-> Fumarate + Ubiquinol-8 in the cytosol. fumarate reductase complex (i.e. FRD, involved in anaerobic respiration, repressed in aerobic respiration) (EC 1.3.5.1, 1.3.99.1), encoded by (PT7_RS02030 and PT7_RS12130) or (PT7_RS02025 and PT7_RS12125 and PT7_RS02020 and PT7_RS12120) or (PT7_RS02030 and PT7_RS12135 and PT7_RS12130 and PT7_RS02035).
Subsystem: aerobic respiration I (cytochrome c)

- Isopentenyldiphosphate + Geranylgeranyl diphosphate -> PPi + H+ + pendp in the cytosol. geranylgeranyl-diphosphate:isopentenyl-diphosphate transtransferase (EC 2.5.1.81), encoded by PT7_RS16635.
Subsystem: ophiobolin F biosynthesis

- UDP-N-acetylglucosamine + Undecaprenylphosphate <-> UMP + Undecaprenyl diphospho N-acetyl-glucosamine in the cytosol. UDP-N-acetyl-D-glucosamine:undecaprenyl-phosphate N-acetyl-D-glucosamine phosphotransferase (EC 2.7.8.33), encoded by PT7_RS10455.
Subsystem: enterobacterial common antigen biosynthesis

- Isopentenyldiphosphate + pendp -> PPi + H+ + all-trans-Hexaprenyl diphosphate in the cytosol. PPTT (EC 2.5.1.-, 2.5.1.33), encoded by PT7_RS16635.
Subsystem: Quinone Biosynthesis

- H2O + ATP + Selenide <-> Phosphate + AMP + 2 H+ + Selenophosphate in the cytosol. ATP:selenide, water phosphotransferase (EC 2.7.9.3), encoded by PT7_RS11495.
Subsystem: Selenocompound metabolism

- ATP + CoA + ocdca -> PPi + AMP + H+ + strcoa in the cytosol. acyl-coenzyme A ligase (EC 6.2.1.3), encoded by PT7_RS06375 and PT7_RS16405 and PT7_RS09255 and PT7_RS13210 and PT7_RS14340 and PT7_RS16410 and PT7_RS12875 and PT7_RS14075 and PT7_RS02405 and PT7_RS00790 and PT7_RS16435 and PT7_RS13075 and PT7_RS12595 and PT7_RS11790.
- ATP + CoA + Myristic acid -> PPi + AMP + H+ + Myristoyl-CoA in the cytosol. acyl-coenzyme A ligase (EC 6.2.1.3), encoded by PT7_RS06375 and PT7_RS16405 and PT7_RS13210 and PT7_RS09255 and PT7_RS14340 and PT7_RS16410 and PT7_RS12875 and PT7_RS14075 and PT7_RS02405 and PT7_RS00790 and PT7_RS16435 and PT7_RS13075 and PT7_RS12595 and PT7_RS11790.
Subsystem: long-chain fatty acid activation

- FADH2 + Methacrylyl-CoA -> FAD + H+ + Isobutyryl-CoA in the cytosol. isobutyryl-CoA dehydrogenase (EC 1.3.8.-), encoded by PT7_RS05140 or PT7_RS05845.
Subsystem: L-valine degradation I

- NAD + 3-Hydroxyisobutyrate <-> NADH + H+ + 3-Oxo-2-methylpropanoate in the cytosol. 3-Hydroxy-2-methylpropanoate:NAD+ oxidoreductase (EC 1.1.1.31), encoded by (PT7_RS15980 and PT7_RS05150 and PT7_RS09540 and PT7_RS04545) or (PT7_RS15740 and PT7_RS15365 and PT7_RS11835 and PT7_RS07740 and PT7_RS14065).
- NAD + 2-Isopropylmalate -> NADH + CO2 + 4MOP in the cytosol. 3-isopropylmalate dehydrogenase, no gene assigned.
Subsystem: Valine, leucine, and isoleucine metabolism

- Fumarate + FADH2 -> FAD + Succinate + H+ in the cytosol. Succinate:(acceptor) oxidoreductase (EC 1.3.99.1), encoded by (PT7_RS02020 and PT7_RS12120) or (PT7_RS02025 and PT7_RS12125) or (PT7_RS02030 and PT7_RS12135 and PT7_RS12130 and PT7_RS02035).
Subsystem: Carbon fixation pathways in prokaryotes

- NAD + CoA + 2-Oxoglutarate <-> NADH + CO2 + Succinyl-CoA in the cytosol. 2-Oxoglutarate dehydrogenase complex (EC 1.2.1.M9, 1.2.4.2, 1.8.1.4), encoded by PT7_RS02065 or PT7_RS02075 or PT7_RS02070.
Subsystem: superpathway of cytosolic glycolysis (plants), pyruvate dehydrogenase and TCA cycle

- H+ [extracellular space] + K+ [cytosol] <-> H+ [cytosol] + K+ [extracellular space]. potassium transport out via proton antiport (EC 2.A.37.-.-), encoded by PT7_RS05950 or PT7_RS05490 or (PT7_RS05945 and PT7_RS05495).
Subsystem: Channel-type facilitator

- H+ + Tartrate -> CO2 + Glycerate in the cytosol. (R,R)-tartrate carboxy-lyase (D-glycerate-forming) (EC 4.1.1.73), encoded by PT7_RS07565 and PT7_RS05890.
Subsystem: Carbohydrates and related molecules

- AMP + Triphosphate <-> ADP + PPi in the cytosol. adenylate kinase (Inorganic triphosphate), encoded by PT7_RS03360.
Subsystem: Nucleotide Metabolism

- Arsenite [cytosol] <-> Arsenite [extracellular space]. arsenite transporter via uniport, encoded by PT7_RS05310.
Subsystem: arsenic detoxification (mammals)

- S-Dihydroorotate + Ubiquinone-8 -> Orotate + Ubiquinol-8 in the cytosol. (S)-dihydroorotate:quinone oxidoreductase (EC 1.3.3.1, 1.3.5.2), encoded by PT7_RS09660.
Subsystem: superpathway of histidine, purine, and pyrimidine biosynthesis

- K+ [extracellular space] <-> K+ [cytosol]. Potassium uptake (EC 1.A.1.-.-), encoded by PT7_RS11945 and PT7_RS08500.
Subsystem: Transport, Outer Membrane Porin

- NADP + H+ + Reducedferredoxin <-> NADPH + Oxidizedferredoxin in the cytosol. Ferredoxin:NADP+ oxidoreductase (EC 1.18.1.2), encoded by PT7_RS05795.
Subsystem: Respiration

- ATP + CoA + octadecenoate -> PPi + AMP + Octadecenoyl-CoA in the cytosol. fatty-acid--CoA ligase (octadecenoate), encoded by PT7_RS06375 and PT7_RS13210 and PT7_RS09255 and PT7_RS16405 and PT7_RS14340 and PT7_RS16410 and PT7_RS12875 and PT7_RS14075 and PT7_RS02405 and PT7_RS00790 and PT7_RS16435 and PT7_RS13075 and PT7_RS12595 and PT7_RS11790.
Subsystem: Fatty acid activation

- Pyruvate + L-Aspartate4-semialdehyde -> 2 H2O + H+ + Dihydrodipicolinate in the cytosol. L-Aspartate-4-semialdehyde hydro-lyase (adding pyruvate and cyclizing) (EC 4.2.1.52), no gene assigned.
Subsystem: L-lysine biosynthesis I

- 12 NADPH + Acetyl-CoA + 17 H+ + 6 Malonyl-CoA -> 5 H2O + 12 NADP + 7 CoA + 6 CO2 + Myristic acid in the cytosol. b-ketoacyl synthetase (n-C14:0), no gene assigned.
Subsystem: Lipids

- 16 NADPH + 15 H+ + Acetoacetyl-ACP + 7 Malonyl-acyl-carrierprotein- -> 8 H2O + 16 NADP + 7 CO2 + 7 ACP + Octadecanoyl-ACP in the cytosol. Fatty acid biosynthesis (n-C18:0), no gene assigned.
Subsystem: Fatty acid synthesis